Organism: Secale cereale
Source: MapMan bin assignment (PLAZA 5.0)

Component (1):
GWHGASIY014725

Component CDC5/MAC1 (2):
GWHGASIY027308, GWHGASIY029184

Component PRL1/MAC2 (2):
GWHGASIY014670, GWHGASIY000947

Component MAC3 (2):
GWHGASIY029964, GWHGASIY002060

MapMan bin: RNA processing > pre-mRNA splicing > spliceosome-associated non-snRNP MOS4-associated complex (MAC) > core components
Identifier: 16.2.5.1
Parent bin: RNA processing > pre-mRNA splicing > spliceosome-associated non-snRNP MOS4-associated complex (MAC)
Child terms with annotated genes: RNA processing > pre-mRNA splicing > spliceosome-associated non-snRNP MOS4-associated complex (MAC) > core components > component MOS4 (1); RNA processing > pre-mRNA splicing > spliceosome-associated non-snRNP MOS4-associated complex (MAC) > core components > component CDC5/MAC1 (2); RNA processing > pre-mRNA splicing > spliceosome-associated non-snRNP MOS4-associated complex (MAC) > core components > component PRL1/MAC2 (2); RNA processing > pre-mRNA splicing > spliceosome-associated non-snRNP MOS4-associated complex (MAC) > core components > component MAC3 (2)
